One subsystem of EMBL GEMs Marivita geojedonensis DPG 138, a genome-scale metabolic model of Marivita geojedonensis DPG 138: 4 reactions and 5 genes.
The model file names no subsystems; reactions are grouped by the subsystem or pathway that their identifiers have in BiGG, VMH, KEGG or MetaCyc, so a group may be only a fragment of its pathway.

1. Methylglyoxal synthase, EC 4.2.3.3
   Dihydroxyacetone phosphate -> Methylglyoxal + Phosphate  (cytosol)
   Genes: none (spontaneous)

2. Aldose reductase (methylglyoxal), EC 1.1.1.-
   H+ + Methylglyoxal + NADPH -> Acetol + NADP+  (cytosol)
   Genes: WP_085635961.1 or WP_085641481.1

3. Lactoylglutathione lyase, EC 4.4.1.5
   Reduced glutathione + Methylglyoxal -> (R)-S-Lactoylglutathione  (cytosol)
   Genes: WP_085634724.1 or WP_085639606.1

4. Hydroxyacylglutathione hydrolase, EC 3.1.2.6
   H2O + (R)-S-Lactoylglutathione -> Reduced glutathione + H+ + D-Lactate  (cytosol)
   Genes: WP_085640670.1

Subsystem: Methylglyoxal Metabolism